Pathway: Riboflavin metabolism - Lelliottia sp. WB101
KEGG pathway lew00740
Organism: Lelliottia sp. WB101 (Prokaryotes > Bacteria > Enterobacteria > Lelliottia)
Projected from a reference pathway through KEGG orthologs, so not all of it need apply to this organism.
Class: Metabolism > Metabolism of cofactors and vitamins

## Riboflavin biosynthesis, plants and bacteria, GTP => riboflavin/FMN/FAD (module M00125, complete in this genome)
(1) GTP => 2,5-Diamino-6-(5-phospho-D-ribosylamino)pyrimidin-4(3H)-one. GTP + 4 H2O <=> Formate + 2,5-Diamino-6-(5-phospho-D-ribosylamino)pyrimidin-4(3H)-one + 2 Orthophosphate (R00425, EC 3.5.4.25). Catalysed by GTP cyclohydrolase II: ribA (DAI21_14775).
(2) 2,5-Diamino-6-(5-phospho-D-ribosylamino)pyrimidin-4(3H)-one => 5-Amino-6-(5'-phosphoribosylamino)uracil. 2,5-Diamino-6-(5-phospho-D-ribosylamino)pyrimidin-4(3H)-one + H2O <=> 5-Amino-6-(5'-phosphoribosylamino)uracil + Ammonia (R03459, EC 3.5.4.26). Catalysed by diaminohydroxyphosphoribosylaminopyrimidine deaminase / 5-amino-6-(5-phosphoribosylamino)uracil reductase: DAI21_21770.
(3) 5-Amino-6-(5'-phosphoribosylamino)uracil => 5-Amino-6-(5'-phospho-D-ribitylamino)uracil. 5-Amino-6-(5'-phospho-D-ribitylamino)uracil + NADP+ <=> 5-Amino-6-(5'-phosphoribosylamino)uracil + NADPH + H+ (R03458, EC 1.1.1.193). Catalysed by diaminohydroxyphosphoribosylaminopyrimidine deaminase / 5-amino-6-(5-phosphoribosylamino)uracil reductase: DAI21_21770.
(4) 5-Amino-6-(5'-phospho-D-ribitylamino)uracil => 5-Amino-6-(1-D-ribitylamino)uracil. 5-Amino-6-(5'-phospho-D-ribitylamino)uracil + H2O <=> 5-Amino-6-(1-D-ribitylamino)uracil + Orthophosphate (R07280, EC 3.1.3.104). Catalysed by FMN hydrolase / 5-amino-6-(5-phospho-D-ribitylamino)uracil phosphatase: DAI21_19510; FMN hydrolase / 5-amino-6-(5-phospho-D-ribitylamino)uracil phosphatase: DAI21_05355.
(5) New starting compound: D-Ribulose 5-phosphate => L-3,4-Dihydroxybutan-2-one 4-phosphate. D-Ribulose 5-phosphate <=> L-3,4-Dihydroxybutan-2-one 4-phosphate + Formate (R07281, EC 4.1.99.12). Catalysed by 3,4-dihydroxy 2-butanone 4-phosphate synthase: ribB (DAI21_08095).
(6) 5-Amino-6-(1-D-ribitylamino)uracil + L-3,4-Dihydroxybutan-2-one 4-phosphate => 6,7-Dimethyl-8-(D-ribityl)lumazine. 5-Amino-6-(1-D-ribitylamino)uracil + L-3,4-Dihydroxybutan-2-one 4-phosphate <=> 6,7-Dimethyl-8-(D-ribityl)lumazine + 2 H2O + Orthophosphate (R04457, EC 2.5.1.78). Catalysed by 6,7-dimethyl-8-ribityllumazine synthase: DAI21_21765.
(7) 6,7-Dimethyl-8-(D-ribityl)lumazine => Riboflavin. 2 6,7-Dimethyl-8-(D-ribityl)lumazine <=> Riboflavin + 5-Amino-6-(1-D-ribitylamino)uracil (R00066, EC 2.5.1.9). Catalysed by riboflavin synthase: DAI21_16900.
(8) Riboflavin => FMN. ATP + Riboflavin <=> ADP + FMN (R00549, EC 2.7.1.26). Catalysed by riboflavin kinase / FMN adenylyltransferase: DAI21_01030.
(9) FMN => FAD. ATP + FMN <=> Diphosphate + FAD (R00161, EC 2.7.7.2). Catalysed by riboflavin kinase / FMN adenylyltransferase: DAI21_01030.

## Further reactions
FMN => Riboflavin. FMN + H2O <=> Riboflavin + Orthophosphate (R00548, EC 3.1.3.102, 3.1.3.2). Catalysed by acid phosphatase (class B): aphA (DAI21_02980); FMN hydrolase / 5-amino-6-(5-phospho-D-ribitylamino)uracil phosphatase: DAI21_19510; FMN hydrolase / 5-amino-6-(5-phospho-D-ribitylamino)uracil phosphatase: DAI21_05355.
Riboflavin => Reduced riboflavin. Reduced riboflavin + NADP+ <=> Riboflavin + NADPH + H+ (R05707, EC 1.5.1.41). Catalysed by NAD(P)H-flavin reductase: DAI21_05500.
FMN => Reduced FMN. Reduced FMN + NAD+ <=> FMN + NADH + H+ (R05705, EC 1.5.1.41). Catalysed by NAD(P)H-flavin reductase: DAI21_05500.
Dimethylallyl phosphate + Reduced FMN => Prenylated FMNH2. Dimethylallyl phosphate + Reduced FMN <=> Prenylated FMNH2 + Orthophosphate (R11225, EC 2.5.1.129). Catalysed by flavin prenyltransferase: DAI21_11775.
FMN => Reduced FMN. Reduced FMN + NADP+ <=> FMN + NADPH + H+ (R05706, EC 1.5.1.38). Catalysed by FMN reductase: DAI21_19035.
Riboflavin => Reduced riboflavin. Reduced riboflavin + NAD+ <=> Riboflavin + NADH + H+ (R09750, EC 1.5.1.41). Catalysed by NAD(P)H-flavin reductase: DAI21_05500.
Dimethylallyl diphosphate => Dimethylallyl phosphate. Dimethylallyl diphosphate + H2O <=> Dimethylallyl phosphate + Orthophosphate (R12896, EC 3.6.1.-). Catalysed by ADP-ribose diphosphatase: DAI21_08130; phosphatase NudJ: DAI21_18195.

## Modules complete in this genome
Riboflavin biosynthesis, plants and bacteria, GTP => riboflavin/FMN/FAD (M00125)
